Organism: Aneurinibacillus soli CB4, genome GCF_002355375.1 (Bacilli); 1 of 6 orthologous groups of one pathway present.

- ChiX, Type X secretion system peptidoglycan hydrolase component ChiX (COG6078): CB4_RS11895 (WP_096466010.1, 267 aa), CB4_RS21890 (WP_096466634.1, 273 aa), CB4_RS21935 (WP_269459513.1, 264 aa)
Not found in this genome: ChiW (COG6077), ChiY (COG6079), ChiZ (COG6080), LydA (COG6081), ZliS (COG3926)

Pathway or system: Type X secretion system.
